Gut microbiome atlas model msp_1017: Pyrimidine metabolism
Organism: unclassified Agathobaculum (metagenomic species pangenome msp_1017)
44 reactions.
The model file names no subsystems; reactions are grouped by the subsystem or pathway that their identifiers have in BiGG, VMH, KEGG or MetaCyc, so a group may be only a fragment of its pathway.

- ATP + 2'-Deoxy-5-hydroxymethylcytidine-5'-diphosphate <=> ADP + 2'-Deoxy-5-hydroxymethylcytidine-5'-triphosphate in the cytosol. rxn00107 (EC 2.7.4.6), no gene assigned.
- ATP + UDP <=> ADP + UTP in the cytosol. ATP:nucleoside-diphosphate phosphatransferase (EC 2.7.4.6), no gene assigned.
- UTP + Cytidine => UDP + CMP in the cytosol. UTP:cytidine 5'-phosphotransferase (EC 2.7.1.48), no gene assigned.
- ATP + NH3 + UTP <=> ADP + Phosphate + CTP + 2 H+ in the cytosol. UTP:ammonia ligase(ADP-forming) (EC 6.3.4.2), no gene assigned.
- H2O + CTP => PPi + CMP in the cytosol. CTP pyrophosphohydrolase (EC 3.6.1.8), no gene assigned.
- ATP + CDP <=> ADP + CTP in the cytosol. ATP:nucleoside-diphosphate phosphatransferase (EC 2.7.4.6), no gene assigned.
- H2O + ATP + L-Glutamine + UTP => ADP + Phosphate + L-Glutamate + CTP + 2 H+ in the cytosol. UTP:ammonia ligase(ADP-forming) (EC 6.3.4.2), no gene assigned.
- H2O + UTP => PPi + UMP in the cytosol. Uridine triphosphate pyrophosphohydrolase (EC 3.6.1.8, 3.6.1.19), no gene assigned.
- ATP + UMP <=> ADP + UDP in the cytosol. ATP:nucleoside-phosphate phosphotransferase (EC 2.7.4.4, 2.7.4.14, 2.7.4.22, 2.7.4.-), no gene assigned.
- H2O + UMP => Phosphate + H+ + Uridine in the cytosol. Uridine 5'-monophosphate phosphohydrolase (EC 3.1.3.5, 3.1.3.5), no gene assigned.
- ATP + Uridine => ADP + UMP in the cytosol. ATP:uridine 5'-phosphotransferase (EC 2.7.1.48), no gene assigned.
- H+ + Orotidylic acid <=> CO2 + UMP in the cytosol. Orotidine-5'-phosphate carboxy-lyase (EC 4.1.1.23), no gene assigned.
- UTP + Uridine => UDP + UMP in the cytosol. UTP:uridine 5'-phosphotransferase (EC 2.7.1.48), no gene assigned.
- GTP + Uridine => GDP + UMP in the cytosol. GTP:uridine 5'-phosphotransferase (EC 2.7.1.48), no gene assigned.
- ITP + Uridine => IDP + UMP in the cytosol. ITP:uridine 5'-phosphotransferase (EC 2.7.1.48), no gene assigned.
- Phosphate + H+ + Uridine <=> Uracil + Ribose 1-phosphate in the cytosol. Uridine:orthophosphate ribosyltransferase (EC 2.4.2.2, 2.4.2.3), no gene assigned.
- Uracil + PRPP => PPi + UMP in the cytosol. UMP:pyrophosphate phosphoribosyltransferase (EC 2.4.2.9), no gene assigned.
- Phosphate + H+ + Deoxyuridine <=> Uracil + deoxyribose-1-phosphate in the cytosol. deoxyuridine:orthophosphate 2-deoxy-D-ribosyltransferase (EC 2.4.2.1, 2.4.2.4, 2.4.2.23, 2.4.2.2), no gene assigned.
- dGTP + Uridine => UMP + dGDP in the cytosol. dGTP:uridine 5'-phosphotransferase (EC 2.7.1.48), no gene assigned.
- Uridine + dUTP => UMP + dUDP in the cytosol. dUTP:uridine 5'-phosphotransferase (EC 2.7.1.48), no gene assigned.
- ATP + dUDP <=> ADP + dUTP in the cytosol. ATP:nucleoside-diphosphate phosphatransferase (EC 2.7.4.6), no gene assigned.
- H2O + dUTP => PPi + dUMP in the cytosol. dUTP nucleotidohydrolase (EC 3.6.1.19, 3.6.1.23), no gene assigned.
- H2O + dUMP => Phosphate + H+ + Deoxyuridine in the cytosol. 5'-nucleotidase (dUMP) (EC 3.1.3.5, 3.1.3.5), no gene assigned.
- ATP + Deoxyuridine => ADP + dUMP in the cytosol. ATP:deoxyuridine 5'-phosphotransferase (EC 2.7.1.21), no gene assigned.
- dUTP + Cytidine => CMP + dUDP in the cytosol. dUTP:cytidine 5'-phosphotransferase (EC 2.7.1.48), no gene assigned.
- UTP + trdrd => H2O + dUTP + trdox in the cytosol. Ribonucleotide reductase: UTP (EC 1.17.4.2), no gene assigned.
- H2O + UDP-glucose => Glucose-1-phosphate + UMP in the cytosol. UDPglucose pyrophosphohydrolase (EC 3.6.1.8, 3.6.1.9, 3.6.1.45), no gene assigned.
- H2O + CMP => Phosphate + H+ + Cytidine in the cytosol. Cytidine-5'-monophosphate phosphohydrolase (EC 3.1.3.5, 3.1.3.5), no gene assigned.
- ATP + Cytidine => ADP + CMP in the cytosol. ATP:cytidine 5'-phosphotransferase (EC 2.7.1.48), no gene assigned.
- GTP + Cytidine => GDP + CMP in the cytosol. GTP:cytidine 5'-phosphotransferase (EC 2.7.1.48), no gene assigned.
- ITP + Cytidine => CMP + IDP in the cytosol. ITP:cytidine 5'-phosphotransferase (EC 2.7.1.48), no gene assigned.
- dGTP + Cytidine => CMP + dGDP in the cytosol. dGTP:cytidine 5'-phosphotransferase (EC 2.7.1.48), no gene assigned.
- ATP + CMP <=> ADP + CDP in the cytosol. ATP:CMP phosphotransferase (EC 2.7.4.14), no gene assigned.
- H2O + 2 ATP + L-Glutamine + H2CO3 => 2 ADP + Phosphate + L-Glutamate + H+ + Carbamoylphosphate in the cytosol. Carbon-dioxide:L-glutamine amido-ligase (ADP-forming, (EC 6.3.5.5), no gene assigned.
- L-Aspartate + Carbamoylphosphate => Phosphate + 2 H+ + N-Carbamoyl-L-aspartate in the cytosol. Carbamoyl-phosphate:L-aspartate carbamoyltransferase (EC 2.1.3.2), no gene assigned.
- H2O + S-Dihydroorotate <=> H+ + N-Carbamoyl-L-aspartate in the cytosol. (S)-Dihydroorotate amidohydrolase (EC 3.5.2.3), no gene assigned.
- NADH + H+ + Orotate => NAD + S-Dihydroorotate in the cytosol. (S)-Dihydroorotate:(acceptor) oxidoreductase (EC 1.3.1.14, 1.3.99.11, 1.3.3.2), no gene assigned.
- PRPP + Orotate => PPi + Orotidylic acid in the cytosol. Orotidine-5'-phosphate:pyrophosphate phosphoribosyltransferase (EC 2.4.2.10), no gene assigned.
- ATP + dTMP <=> ADP + dTDP in the cytosol. ATP:dTMP phosphotransferase (EC 2.7.4.12, 2.7.4.9), no gene assigned.
- H2O + 2',3'-Cyclic UMP => 3'-UMP in the cytosol. 2',3'-Cyclic UMP 3'-nucleotidohydrolase (EC 3.1.4.16), no gene assigned.
- H2O + 3'-UMP => Phosphate + H+ + Uridine in the cytosol. Uridine 3'-monophosphate phosphohydrolase (EC 3.1.3.6), no gene assigned.
- H2O + 2',3'-Cyclic CMP => 3'-CMP in the cytosol. 2',3'-Cyclic CMP 3'-nucleotidohydrolase (EC 3.1.4.16), no gene assigned.
- H2O + 3'-CMP => Phosphate + H+ + Cytidine in the cytosol. Cytidine 3'-phosphate phosphohydrolase (EC 3.1.3.6), no gene assigned.
- NADP + trdrd => NADPH + H+ + trdox in the cytosol. TRDR (EC 1.6.4.5, 1.8.1.9), no gene assigned.